Transport, extracellular in Mycobacterium phlei CCUG 21000
Subsystem of EMBL GEMs Mycobacterium phlei CCUG 21000, a genome-scale metabolic model of Mycobacterium phlei CCUG 21000. It holds 28 reactions and 24 genes.
The model file names no subsystems; reactions are grouped by the subsystem or pathway that their identifiers have in BiGG, VMH, KEGG or MetaCyc, so a group may be only a fragment of its pathway.

- Acetaldehyde [extracellular space] <-> Acetaldehyde [cytosol]. Acetaldehyde reversible transport, spontaneous (no gene).
- L-Arginine [extracellular space] + H+ [extracellular space] -> L-Arginine [cytosol] + H+ [cytosol]. L arganine reversible transport via proton symport, encoded by DYB71_RS08185.
- L-Arginine [extracellular space] <-> L-Arginine [cytosol]. ARGtiDF, encoded by DYB71_RS06435.
- 1,5-Diaminopentane [cytosol] + H+ [extracellular space] + L-Lysine [extracellular space] -> H+ [cytosol] + L-Lysine [cytosol] + 1,5-Diaminopentane [extracellular space]. Lysine/Cadaverine antiporter, no gene assigned.
- L-Lysine [extracellular space] <-> L-Lysine [cytosol]. LYStiDF, encoded by DYB71_RS06435.
- CO2 [extracellular space] <-> CO2 [cytosol]. CO2 transporter via diffusion, spontaneous (no gene).
- Formate [extracellular space] <-> Formate [cytosol]. Formate transport via diffusion, encoded by DYB71_RS14495.
- D-Glyceraldehyde [extracellular space] <-> D-Glyceraldehyde [cytosol]. Glyceraldehyde facilitated diffusion, no gene assigned.
- Guanosine [extracellular space] + H+ [extracellular space] -> Guanosine [cytosol] + H+ [cytosol]. Guanosine transport in via proton symport, encoded by WP_061481020.1.
- Guanine [extracellular space] + H+ [extracellular space] -> Guanine [cytosol] + H+ [cytosol]. Guanine reversible transport via proton symport, encoded by DYB71_RS23400.
- H2O [extracellular space] <-> H2O [cytosol]. H2O transport via diffusion, encoded by aqpZ (can also be spontaneous).
- Hydrogen sulfide [extracellular space] <-> Hydrogen sulfide [cytosol]. H2St, spontaneous (no gene).
- H+ [extracellular space] + Hypoxanthine [extracellular space] -> H+ [cytosol] + Hypoxanthine [cytosol]. Hypoxanthine reversible transport via proton symport, encoded by DYB71_RS23400.
- H+ [extracellular space] + L-Idonate [extracellular space] <-> H+ [cytosol] + L-Idonate [cytosol]. L-idonate transport via proton symport, reversible (EC 3.6.3), encoded by DYB71_RS12845.
- H+ [extracellular space] + Potassium [extracellular space] -> H+ [cytosol] + Potassium [cytosol]. Potassium reversible transport  via proton symport, encoded by DYB71_RS05775.
- H+ [extracellular space] + Lactose [extracellular space] <-> H+ [cytosol] + Lactose [cytosol]. Lactose transport via proton symport, no gene assigned.
- Sodium [cytosol] + H+ [extracellular space] -> H+ [cytosol] + Sodium [extracellular space]. Sodium proton antiporter  HNA is 11, encoded by mnhG or DYB71_RS22515 or DYB71_RS22510 or DYB71_RS00740 or DYB71_RS22505 or WP_061481139.1 or DYB71_RS17685.
- Ammonium [extracellular space] <-> Ammonium [cytosol]. Ammonia reversible transport, encoded by DYB71_RS16740 or WP_040634855.1 (can also be spontaneous).
- Nitric oxide [extracellular space] <-> Nitric oxide [cytosol]. NO transport (diffusion), no gene assigned.
- O2 [extracellular space] <-> O2 [cytosol]. O2 transport  diffusion, spontaneous (no gene).
- Ornithine [extracellular space] <-> Ornithine [cytosol]. Ornithine transport via diffusion, encoded by DYB71_RS06435.
- H+ [extracellular space] + (R)-Pantothenate [extracellular space] <-> H+ [cytosol] + (R)-Pantothenate [cytosol]. Pantothenate reversible transport via proton symport, encoded by DYB71_RS20050.
- H+ [extracellular space] + L-Proline [extracellular space] <-> H+ [cytosol] + L-Proline [cytosol]. L proline reversible transport via proton symport, encoded by DYB71_RS01410 or putP.
- Sodium [extracellular space] + L-Proline [extracellular space] -> Sodium [cytosol] + L-Proline [cytosol]. Na+/Proline-L symporter, encoded by DYB71_RS22130 or putP.
- Spermidine [cytosol] + H+ [extracellular space] -> H+ [cytosol] + Spermidine [extracellular space]. Spermidine transport out via proton antiport, encoded by DYB71_RS09225.
- H+ [extracellular space] + Succinate [extracellular space] <-> H+ [cytosol] + Succinate [cytosol]. Succinate transport via proton symport, encoded by DYB71_RS20955.
- Urea [extracellular space] <-> Urea [cytosol]. Urea transport via facilitate diffusion, encoded by DYB71_RS07225.
- H+ [extracellular space] + Xanthosine [extracellular space] <-> H+ [cytosol] + Xanthosine [cytosol]. Xanthosine transport in via proton symport, encoded by WP_061481020.1.